Monobactam biosynthesis - Brevibacterium flavum
KEGG pathway bfv00261
Organism: Brevibacterium flavum (Prokaryotes > Bacteria > Actinomycetota > Corynebacterium)
Genes are placed on KEGG's reference pathway by orthology. The organism may not use every step.
Class: Metabolism > Biosynthesis of other secondary metabolites

Monobactams are beta-lactam antibiotics containing a monocyclic beta-lactam nucleus, which is structurally different from penicillin and cephalosporin core structures with another fused ring. This diagram shows biosynthesis of nocardicin A, a naturally occurring monobactam, via the pentapeptide formed by condensation of L-4-hydroxyphenylglycine (L-pHPG), L-arginine and L-serine. Other naturally occurring monobactams are also shown but the biosynthetic pathway is not yet fully characterized. Sulfazecin and other 3-aminomonobactamic acid derivatives are derived from serine or threonine, and tabtoxinine-beta-lactam is a phytotoxin. Aztreonam, a synthetic monobactam originally isolated as SQ 26,180 from Chromobacterium violaceum, is the first clinically used monobactam.

Reactions:
* L-Aspartate => 4-Phospho-L-aspartate. ATP + L-Aspartate <=> ADP + 4-Phospho-L-aspartate (R00480, EC 2.7.2.4). Catalysed by aspartate kinase: C628_01435.
* Sulfate => Adenylyl sulfate. ATP + Sulfate <=> Diphosphate + Adenylyl sulfate (R00529, EC 2.7.7.4). Catalysed by sulfate adenylyltransferase subunit 1: C628_13940; sulfate adenylyltransferase subunit 2: C628_13945.
* Pyruvate + L-Aspartate 4-semialdehyde => (2S,4S)-4-Hydroxy-2,3,4,5-tetrahydrodipicolinate. L-Aspartate 4-semialdehyde + Pyruvate <=> (2S,4S)-4-Hydroxy-2,3,4,5-tetrahydrodipicolinate + H2O (R10147, EC 4.3.3.7). Catalysed by 4-hydroxy-tetrahydrodipicolinate synthase: C628_09495, C628_13105.
* (2S,4S)-4-Hydroxy-2,3,4,5-tetrahydrodipicolinate => 2,3,4,5-Tetrahydrodipicolinate. 2,3,4,5-Tetrahydrodipicolinate + NAD+ + H2O <=> (2S,4S)-4-Hydroxy-2,3,4,5-tetrahydrodipicolinate + NADH + H+ (R04198, EC 1.17.1.8). Catalysed by 4-hydroxy-tetrahydrodipicolinate reductase: C628_09505.
* (2S,4S)-4-Hydroxy-2,3,4,5-tetrahydrodipicolinate => 2,3,4,5-Tetrahydrodipicolinate. 2,3,4,5-Tetrahydrodipicolinate + NADP+ + H2O <=> (2S,4S)-4-Hydroxy-2,3,4,5-tetrahydrodipicolinate + NADPH + H+ (R04199, EC 1.17.1.8). Catalysed by 4-hydroxy-tetrahydrodipicolinate reductase: C628_09505.

Other genes on the map:
* C628_01440: aspartate-semialdehyde dehydrogenase [K00133; EC 1.2.1.11]
